MapMan bin: Protein modification > lipidation > N-terminal myristoylation
Species: Cyanidioschyzon merolae
Database: MapMan bin assignment (Mercator4 X4, Ensembl Plants 39)
Identifier: 18.7.1
Parent bin: Protein modification > lipidation
Child terms with annotated genes: Protein modification > lipidation > N-terminal myristoylation > N-myristoyltransferase (1)

Protein modification > lipidation > N-terminal myristoylation > N-myristoyltransferase (1):
- CYME_CMC071C (N-myristoyltransferase)
